RNA biosynthesis > RNA polymerase III-dependent transcription > TFIIIe transcription factor complex > component RPC82
Ceratophyllum demersum, MapMan bin assignment (PLAZA 5.0)

Identifier: 15.4.5.1
Parent bin: RNA biosynthesis > RNA polymerase III-dependent transcription > TFIIIe transcription factor complex

Genes assigned to this bin (2):
- CDE04G3622
- CDE04G1371
